Organism: Herpetosiphon aurantiacus DSM 785. Proteins placed by automatic annotation (unreviewed entries).

Sub-pathway: FMN from riboflavin (ATP route)
Step 1 of 1: riboflavin kinase (EC 2.7.1.26); FAD synthase (EC 2.7.7.2). Genes: Haur_0245 (A9B6J4)
  riboflavin + ATP = FMN + ADP + H(+) [RHEA:14357]
  FMN + ATP + H(+) = FAD + diphosphate [RHEA:17237]

Pathway: FMN biosynthesis (cofactor biosynthesis) in Herpetosiphon aurantiacus DSM 785.
